D-alanine biosynthesis in Halalkalibacter akibai JCM 9157

Class: Amino-acid biosynthesis. Proteins placed by automatic annotation (unreviewed entries).

Sub-pathway: D-alanine from L-alanine
Step 1 of 1: alanine racemase (EC 5.1.1.1). Genes: JCM9157_4120 (W4QXS1)
  L-alanine = D-alanine [RHEA:20249]
